A KEGG organism pathway
Organism: Delphinapterus leucas (beluga whale) (Eukaryotes > Animals > Mammals > Artiodactyla)
The steps and any description are KEGG's general ones. This genome's genes are matched to them by orthology.

[Interactions and regulation (reference wiring, genes placed by orthology)]
- The complex of VCL + TLN2/TLN1 activates ACTB/ACTG1.
- The complex of ITGA5 + ITGB1 activates SRC and PTK2.
- The complex of ITGA5 + ITGB1 binds ACTN1/ACTN4, ILK and TLN2/TLN1.
- TLN2/TLN1 binds VCL.
- ILK activates ACTB/ACTG1.
- ACTN1/ACTN4 activates ACTB/ACTG1.
- PTK2 binds TLN2/TLN1.
- PTK2 activates HCLS1/CTTN, the complex of BCAR1 + CRKL/CRK and PXN by phosphorylation.
- PTK2 indirectly activates RHOA.
- RHOA activates DIAPH1 and ROCK1/ROCK2.
- DIAPH1 indirectly activates ACTB/ACTG1.
- ROCK1/ROCK2 activates MYL2 group (MYL2, MYL5, MYL7, MYL9, MYL10, MYL12B, MYL11, 111162912 [MYL12]) by phosphorylation.
- MYL2 group indirectly activates ACTB/ACTG1.
- PXN activates the complex of BCAR1 + CRKL/CRK.
- PXN indirectly activates CDC42/111175094 [CDC42].
- The complex of BCAR1 + CRKL/CRK activates ELMO1/ELMO2.
- HCLS1/CTTN activates CRKL/CRK and ACTR2 group (ACTR2, ACTR3B, ACTR3, ARPC5L, ARPC5, ARPC4, ARPC3, ARPC1B, ARPC1A, ARPC2).
- ACTR2 group activates ACTB/ACTG1.
- SRC binds TLN2/TLN1.
- SRC activates HCLS1/CTTN, the complex of BCAR1 + CRKL/CRK and PXN by phosphorylation.
- SRC indirectly activates RHOA.
- The complex of DOCK1 + ELMO1/ELMO2 activates RAC1.
- RAC1 activates WASF1/WASF2.
- WASF1/WASF2 activates ACTR2 group.
- CDC42/111175094 [CDC42] binds WASL.
- WASL activates ACTR2 group.
- WASL binds VCL.
- VCL binds PFN3 group (PFN3, PFN4, PFN2, PFN1).
- 1-Phosphatidyl-1D-myo-inositol 5-phosphate activates EGFR.
- EGFR activates PIK3CA group (PIK3CA, PIK3CB, PIK3CD, PIK3R2, PIK3R3, PIK3R1).
- PIK3CA group activates Phosphatidylinositol-3,4,5-trisphosphate.
- Phosphatidylinositol-3,4,5-trisphosphate activates CYTH2 group (CYTH2, CYTH3, CYTH1, CYTH4) and AKT1/AKT3/AKT2.
- CYTH2 group activates ARF6.
- ARF6 activates ARF1/111182578 [ARF1_2].
- ARF1/111182578 [ARF1_2] activates WASF1/WASF2.
- AKT1/AKT3/AKT2 activates MDM2 by phosphorylation.
- AKT1/AKT3/AKT2 indirectly activates RPS6KB1/RPS6KB2 by phosphorylation.
- AKT1/AKT3/AKT2 inhibits FOXO1 group (FOXO1, FOXO3, FOXO4, FOXO6) and GSK3A/GSK3B by phosphorylation.
- MDM2 inhibits TP53.
- TP53 induces expression of BCL2L1 and BCL2.
- ATM activates TP53.
- PLCB4 group (PLCB4, PLCB1, PLCB2, PLCB3, PLCD1, PLCD3, PLCD4, PLCE1, PLCG1, PLCG2, PLCZ1) activates D-myo-Inositol 1,4,5-trisphosphate.
- D-myo-Inositol 1,4,5-trisphosphate activates ITPR1/ITPR2/ITPR3.
- ITPR1/ITPR2/ITPR3 activates Calcium cation.
- Calcium cation activates CAST.
- CAST inhibits the complex of CAPNS1 + CAPN1/CAPN2.
- CAPN1/CAPN2 inhibits TP53 by phosphorylation.
- BNIP3 activates PPID/111169056 [PPID].
- The complex of HK2 group (HK2, HK3, HKDC1, HK1) + VDAC1 indirectly inhibits BAX.
- BAX indirectly activates CYCS group (CYCS, 111172911 [CYC], 111174031 [CYC], 111174197 [CYC], 111174575 [CYC], 111175930 [CYC]).
- IL1B activates IL1R1.
- IL1R1 indirectly activates TRAF6.
- TRAF6 activates the complex of TAB1/TAB2/TAB3 + MAP3K7.
- The complex of TAB1/TAB2/TAB3 + MAP3K7 activates CHUK/IKBKB by phosphorylation.
- Lipopolysaccharide activates CD14.
- CD14 activates TLR4.
- TLR4 indirectly activates TRAF6.
- 111167555 [CASP4] indirectly activates IL1B and IL18.
- TNF activates TNFRSF1A.
- TNFRSF1A activates the complex of TRAF2/TRAF5 + RIPK1 + TRADD.
- The complex of TRAF2/TRAF5 + RIPK1 + TRADD activates the complex of TAB1/TAB2/TAB3 + MAP3K7.
- TLR5 indirectly activates TRAF6.
- The complex of UBE2N group (UBE2N, 111176111 [UBE2N], 111177777 [UBE2N], 111180459 [UBE2N]) + UBE2V2/UBE2V1/111171742 [UBE2V] activates TRAF2/TRAF5 by ubiquitination.
- TNIP1 inhibits IKBKG.
- The complex of CHUK/IKBKB + IKBKG phosphorylates NFKBIA/NFKBIB.
- NFKBIA/NFKBIB dissociates from the complex of NFKB1 + RELA.
- The complex of NFKB1 + RELA induces expression of TNF, CXCL8 and TIFA.
- The complex of RBX1/CUL1/SKP1 + BTRC/FBXW11 + UBE2D1 group (UBE2D1, UBE2D3, UBE2D2, 111184542 [UBE2D]) activates NFKBIA/NFKBIB by ubiquitination.
- U2AF1/U2AF1L4 induces expression of CXCL8, CCL5, CSF2 and IL1B.
- Diacylglycerol activates PRKCD/PRKCE/PRKCQ.
- PRKCD/PRKCE/PRKCQ indirectly activates TRAF2.
- TRAF2 activates RIPK1.
- RIPK1 activates the complex of TAB1/TAB2/TAB3 + MAP3K7.
- The complex of RBCK1 + RNF31 + SHARPIN activates RIPK1 by ubiquitination.
- Diacylglycerol indirectly activates the complex of BCL10 + MALT1.
- The complex of BCL10 + MALT1 activates TRAF6.
- D-glycero-beta-D-manno-Heptose 1,7-bisphosphate indirectly activates TIFA.
- TIFA activates TRAF6.
- The complex of UBE2V2/UBE2V1/111171742 [UBE2V] + UBE2N group activates TRAF6.
- The complex of NOD1 + ARHGEF2 activates RIPK2.
- RIPK2 activates CHUK/IKBKB by phosphorylation.
- RIPK2 indirectly activates MAPK10/MAPK9/MAPK8.
- RIPK2 indirectly induces expression of BCL2.
- BCL2 inhibits PPID/111169056 [PPID].
- MAPK10/MAPK9/MAPK8 activates JUN by phosphorylation.
- CGAS activates STING1 via Cyclic GMP-AMP.
- ARF1/111182578 [ARF1_2] activates STING1.
- STING1 activates TBK1.
- TBK1 activates IRF3.
- IRF3 induces expression of IFNB1.
- MAPK1/MAPK3 activates RPS6KA5 by phosphorylation.
- RPS6KA5 activates H3C1 group (H3C1, H3C3, H3-4, H3-3A, H3-3B, 111162931 [H3], 111164170 [H3], 111167944 [H3], 111168441 [H3], 111168481 [H3], 111168485 [H3], 111168515 [H3], 111168516 [H3], 111169704 [H3], 111169737 [H3], 111171291 [H3], 111173318 [H3], 115802015 [H3], 115802482 [H3]) and CBX3 by phosphorylation.
- H3C1 group induces expression of CXCL8.
- CBX3 induces expression of CXCL8.
- The complex of ATG16L1 + ATG5 + ATG12 activates MAP1LC3C/MAP1LC3B/MAP1LC3A.
- MYD88 indirectly activates TBK1.
- RRAGB group (RRAGB, RRAGA, RRAGD, RRAGC) activates MTOR/RPTOR/AKT1S1.
- 1-Phosphatidyl-1D-myo-inositol 3-phosphate binds WIPI2/WIPI1.
- WIPI2/WIPI1 binds TECPR1.
- TECPR1 binds ATG5.
- MAP1LC3C/MAP1LC3B/MAP1LC3A binds SQSTM1 and CALCOCO2.
- CALCOCO2 binds UBA52/RPS27A/UBC and SEPTIN2 group (SEPTIN2, SEPTIN9, SEPTIN12, SEPTIN3, SEPTIN6, SEPTIN8, SEPTIN11, SEPTIN7, 111171136 [SEPT6_8_11]).
- SQSTM1 binds UBA52/RPS27A/UBC and SEPTIN2 group.
- C3 is linked to ATG16L1 (relation type not given).
- ATG16L1 is linked to MAP1LC3C/MAP1LC3B/MAP1LC3A (relation type not given).
- FNBP1L/FNBP1 indirectly inhibits SQSTM1 and CALCOCO2.
- NAIP activates NLRC4.
- NLRC4 activates the complex of PYCARD + CASP1.
- GLMN inhibits NLRP3 and NLRC4.
- NLRP3 activates the complex of PYCARD + CASP1.
- CASP1 activates IL1B and IL18.

[Genes]
- HK2 (111169081): hexokinase-2 [K00844; EC 2.7.1.1]
- HK3 (111169843): hexokinase-3 isoform X1 [K00844; EC 2.7.1.1]
- HKDC1 (111183455): hexokinase HKDC1 isoform X1 [K00844; EC 2.7.1.1]
- HK1 (111183456): hexokinase-1 isoform X3 [K00844; EC 2.7.1.1]
- PIK3C3 (111168878): phosphatidylinositol 3-kinase catalytic subunit type 3 isoform X1 [K00914; EC 2.7.1.137]
- PIK3CA (111173839): phosphatidylinositol 4,5-bisphosphate 3-kinase catalytic subunit alpha isoform [K00922; EC 2.7.1.153]
- PIK3CB (111179235): phosphatidylinositol 4,5-bisphosphate 3-kinase catalytic subunit beta isoform isoform X1 [K00922; EC 2.7.1.153]
- PIK3CD (111187262): phosphatidylinositol 4,5-bisphosphate 3-kinase catalytic subunit delta isoform [K00922; EC 2.7.1.153]
- PLCG1 (111184170): 1-phosphatidylinositol 4,5-bisphosphate phosphodiesterase gamma-1 isoform X1 [K01116; EC 3.1.4.11]
- CAPN1 (111183768): calpain-1 catalytic subunit [K01367; EC 3.4.22.52]
- CASP1 (111167579): caspase-1 [K01370; EC 3.4.22.36]
- BAX (111180640): apoptosis regulator BAX isoform X1 [K02159]
- BCL2 (111180199): apoptosis regulator Bcl-2 [K02161]
- NFKB1 (111179110): nuclear factor NF-kappa-B p105 subunit isoform X1 [K02580]
- NFKBIB (111180882): NF-kappa-B inhibitor beta [K02581]
- PIK3R2 (111166652): phosphatidylinositol 3-kinase regulatory subunit beta [K02649]
- PIK3R3 (111175760): phosphatidylinositol 3-kinase regulatory subunit gamma isoform X1 [K02649]
- PIK3R1 (111185984): phosphatidylinositol 3-kinase regulatory subunit alpha isoform X1 [K02649]
- RIPK1 (111181305): receptor-interacting serine/threonine-protein kinase 1 isoform X1 [K02861; EC 2.7.11.1]
- UBA52 (111166602): ubiquitin-60S ribosomal protein L40 [K02927]
- RPS27A (111186557): ubiquitin-40S ribosomal protein S27a [K02977]
- GSK3B (111168040): glycogen synthase kinase-3 beta isoform X1 [K03083; EC 2.7.11.26]
- SKP1 (111182443): S-phase kinase-associated protein 1 isoform X1 [K03094]
- TNF (111170657): tumor necrosis factor [K03156]
- TNFRSF1A (111176656): tumor necrosis factor receptor superfamily member 1A [K03158]
- TRADD (111179654): tumor necrosis factor receptor type 1-associated DEATH domain protein [K03171]
- TRAF2 (111177009): TNF receptor-associated factor 2 [K03173; EC 2.3.2.27]
- TRAF6 (111179772): TNF receptor-associated factor 6 isoform X1 [K03175; EC 2.3.2.27]
- CUL1 (111177194): cullin-1 [K03347]
- BTRC (111172377): F-box/WD repeat-containing protein 1A isoform X1 [K03362]
- FBXW11 (111185480): F-box/WD repeat-containing protein 11 isoform X1 [K03362]
- CAPN2 (111177507): calpain-2 catalytic subunit isoform X1 [K03853; EC 3.4.22.53]
- RBX1 (111186303): E3 ubiquitin-protein ligase RBX1 [K03868; EC 2.3.2.32]
- C3 (111166019): complement C3 isoform X1 [K03990]
- CAST (111184145): calpastatin isoform X1 [K04281]
- EGFR (111184548): epidermal growth factor receptor isoform X1 [K04361; EC 2.7.10.1]
- MAPK1 (111163022): mitogen-activated protein kinase 1 isoform X1 [K04371; EC 2.7.11.24]
- MAPK3 (111182181): mitogen-activated protein kinase 3 [K04371; EC 2.7.11.24]
- IL1R1 (111187389): interleukin-1 receptor type 1 isoform X1 [K04386]
- CD14 (111182539): monocyte differentiation antigen CD14 [K04391]
- RAC1 (111181886): ras-related C3 botulinum toxin substrate 1 [K04392]
- CDC42 (111163214): cell division control protein 42 homolog isoform X1 [K04393]
- 111175094: LOW QUALITY PROTEIN: cell division control protein 42 homolog [K04393]
- 111167555: caspase-13 isoform X1 [K04394; EC 3.4.22.57, 3.4.22.64]
- TAB1 (111186464): TGF-beta-activated kinase 1 and MAP3K7-binding protein 1 isoform X1 [K04403]
- TAB2 (111166813): TGF-beta-activated kinase 1 and MAP3K7-binding protein 2 isoform X1 [K04404]
- MAP3K7 (111163761): mitogen-activated protein kinase kinase kinase 7 isoform X1 [K04427; EC 2.7.11.25]
- CRKL (111162913): crk-like protein [K04438]
- CRK (111185687): adapter molecule crk isoform X1 [K04438]
- MAPK10 (111168108): mitogen-activated protein kinase 10 isoform X1 [K04440; EC 2.7.11.24]
- MAPK9 (111169265): mitogen-activated protein kinase 9 isoform X1 [K04440; EC 2.7.11.24]
- MAPK8 (111169895): mitogen-activated protein kinase 8 isoform X1 [K04440; EC 2.7.11.24]
- MAPK14 (111178736): mitogen-activated protein kinase 14 isoform X1 [K04441; EC 2.7.11.24]
- MAPK13 (111178738): mitogen-activated protein kinase 13 isoform X2 [K04441; EC 2.7.11.24]
- MAPK12 (111186361): mitogen-activated protein kinase 12 isoform X1 [K04441; EC 2.7.11.24]
- MAPK11 (111186364): mitogen-activated protein kinase 11 isoform X1 [K04441; EC 2.7.11.24]
- RPS6KA5 (111176157): ribosomal protein S6 kinase alpha-5 isoform X1 [K04445; EC 2.7.11.1]
- JUN (111175871): transcription factor AP-1 [K04448]
- TP53 (111185755): cellular tumor antigen p53 [K04451]
- AKT1 (111176008): RAC-alpha serine/threonine-protein kinase isoform X1 [K04456; EC 2.7.11.1]
- AKT3 (111177559): RAC-gamma serine/threonine-protein kinase [K04456; EC 2.7.11.1]
- AKT2 (111180855): RAC-beta serine/threonine-protein kinase [K04456; EC 2.7.11.1]
- CHUK (111172396): inhibitor of nuclear factor kappa-B kinase subunit alpha isoform X1 [K04467; EC 2.7.11.10]
- RHOA (111174398): transforming protein RhoA [K04513]
- ROCK1 (111181452): rho-associated protein kinase 1 isoform X1 [K04514; EC 2.7.11.39]
- IL1B (111187492): interleukin-1 beta [K04519]
- BCL2L1 (111184326): bcl-2-like protein 1 isoform X1 [K04570]
- RPS6KB1 (111163760): ribosomal protein S6 kinase beta-1 isoform X1 [K04688; EC 2.7.11.1]
- RPS6KB2 (111183673): ribosomal protein S6 kinase beta-2 isoform X1 [K04688; EC 2.7.11.1]
- ATM (111168050): serine-protein kinase ATM isoform X1 [K04728; EC 2.7.11.1]
- MYD88 (111164350): myeloid differentiation primary response protein MyD88 isoform X1 [K04729]
- NFKBIA (111173225): NF-kappa-B inhibitor alpha [K04734]
- RELA (111183745): transcription factor p65 isoform X1 [K04735]
- ITPR1 (111174169): inositol 1,4,5-trisphosphate receptor type 1 isoform X1 [K04958]
- ITPR2 (111176861): inositol 1,4,5-trisphosphate receptor type 2 isoform X1 [K04959]
- ITPR3 (111178692): inositol 1,4,5-trisphosphate receptor type 3 isoform X1 [K04960]
- TBK1 (111173795): serine/threonine-protein kinase TBK1 [K05410; EC 2.7.11.10]
- IRF3 (111180609): interferon regulatory factor 3 isoform X1 [K05411]
- IFNB1 (111174560): interferon beta [K05415]
- CSF2 (111182406): granulocyte-macrophage colony-stimulating factor [K05427]
- IL18 (111166897): interleukin-18 isoform X1 [K05482]
- ACTB (111170344): actin, cytoplasmic 1 [K05692]
- ACTG1 (111182710): actin, cytoplasmic 2 [K05692]
- ACTN1 (111173031): alpha-actinin-1 isoform X1 [K05699]
- ACTN4 (111180889): alpha-actinin-4 isoform X1 [K05699]
- VCL (111183536): vinculin isoform X1 [K05700]
- SRC (111184199): proto-oncogene tyrosine-protein kinase Src isoform X1 [K05704; EC 2.7.10.2]
- ITGB1 (111178037): integrin beta-1 [K05719]
- PTK2 (111165046): focal adhesion kinase 1 isoform X1 [K05725; EC 2.7.10.2]
- BCAR1 (111179506): breast cancer anti-estrogen resistance protein 1 isoform X1 [K05726]
- DIAPH1 (111183020): protein diaphanous homolog 1 isoform X1 [K05740]
- WASF2 (111163450): wiskott-Aldrich syndrome protein family member 2 [K05748]
- WASF1 (111164540): wiskott-Aldrich syndrome protein family member 1 [K05753]
- ARPC5L (111177223): actin-related protein 2/3 complex subunit 5-like protein [K05754]
- ARPC5 (111184645): actin-related protein 2/3 complex subunit 5 [K05754]
- ARPC4 (111169985): actin-related protein 2/3 complex subunit 4 isoform X1 [K05755]
- ARPC3 (111186916): actin-related protein 2/3 complex subunit 3 [K05756]
- ARPC1B (111181915): actin-related protein 2/3 complex subunit 1B isoform X1 [K05757]
- ARPC1A (111181916): actin-related protein 2/3 complex subunit 1A [K05757]
- ARPC2 (111171819): actin-related protein 2/3 complex subunit 2 [K05758]
- PFN3 (111169869): profilin-3 [K05759]
- PFN4 (111175015): profilin-4 [K05759]
- PFN2 (111179302): profilin-2 isoform X2 [K05759]
- PFN1 (111185970): profilin-1 [K05759]
- PXN (111188135): paxillin isoform X5 [K05760]
- PLCD1 (111164251): 1-phosphatidylinositol 4,5-bisphosphate phosphodiesterase delta-1 isoform X2 [K05857; EC 3.1.4.11]
- PLCD3 (111170182): 1-phosphatidylinositol 4,5-bisphosphate phosphodiesterase delta-3 [K05857; EC 3.1.4.11]
- PLCD4 (111171832): 1-phosphatidylinositol 4,5-bisphosphate phosphodiesterase delta-4 isoform X1 [K05857; EC 3.1.4.11]
- PLCB4 (111165617): 1-phosphatidylinositol 4,5-bisphosphate phosphodiesterase beta-4 isoform X1 [K05858; EC 3.1.4.11]
- PLCB1 (111165653): 1-phosphatidylinositol 4,5-bisphosphate phosphodiesterase beta-1 isoform X1 [K05858; EC 3.1.4.11]
- PLCB2 (111181753): 1-phosphatidylinositol 4,5-bisphosphate phosphodiesterase beta-2 isoform X1 [K05858; EC 3.1.4.11]
- PLCB3 (111183812): 1-phosphatidylinositol 4,5-bisphosphate phosphodiesterase beta-3 [K05858; EC 3.1.4.11]
- PLCG2 (111179463): 1-phosphatidylinositol 4,5-bisphosphate phosphodiesterase gamma-2 [K05859; EC 3.1.4.11]
- PLCE1 (111172471): 1-phosphatidylinositol 4,5-bisphosphate phosphodiesterase epsilon-1 [K05860; EC 3.1.4.11]
- PLCZ1 (111176817): 1-phosphatidylinositol 4,5-bisphosphate phosphodiesterase zeta-1 [K05861; EC 3.1.4.11]
- VDAC1 (111182441): voltage-dependent anion-selective channel protein 1 [K05862]
- 111169056: LOW QUALITY PROTEIN: peptidyl-prolyl cis-trans isomerase D-like [K05864; EC 5.2.1.8]
- PPID (111179019): peptidyl-prolyl cis-trans isomerase D isoform X1 [K05864; EC 5.2.1.8]
- PRKCD (111174287): protein kinase C delta type isoform X1 [K06068; EC 2.7.11.13]
- HCLS1 (111169947): hematopoietic lineage cell-specific protein [K06106]
- CTTN (111183626): src substrate cortactin isoform X2 [K06106]
- CD44 (111179781): CD44 antigen isoform X3 [K06256]
- TLN2 (111177685): talin-2 isoform X1 [K06271]
- TLN1 (111188003): talin-1 [K06271]
- ILK (111169176): integrin-linked protein kinase [K06272; EC 2.7.11.1]
- ITGA5 (111173917): integrin alpha-5 [K06484]
- MDM2 (111173763): E3 ubiquitin-protein ligase Mdm2 isoform X1 [K06643; EC 2.3.2.27]
- UBE2D1 (111172556): ubiquitin-conjugating enzyme E2 D1 isoform X1 [K06689; EC 2.3.2.23]
- UBE2D3 (111179112): ubiquitin-conjugating enzyme E2 D3 [K06689; EC 2.3.2.23]
- UBE2D2 (111182518): ubiquitin-conjugating enzyme E2 D2 isoform X1 [K06689; EC 2.3.2.23]
- 111184542: uncharacterized protein LOC111184542 isoform X1 [K06689; EC 2.3.2.23]
- FOXO1 (111175267): forkhead box protein O1 [K07201]
- MTOR (111187265): serine/threonine-protein kinase mTOR isoform X1 [K07203; EC 2.7.11.1]
- RPTOR (111182724): regulatory-associated protein of mTOR isoform X1 [K07204]
- IKBKB (111173552): inhibitor of nuclear factor kappa-B kinase subunit beta isoform X1 [K07209; EC 2.7.11.10]
- IKBKG (111170969): NF-kappa-B essential modulator isoform X1 [K07210]
- BCL10 (111178366): B-cell lymphoma/leukemia 10 [K07368]
- MALT1 (111180226): mucosa-associated lymphoid tissue lymphoma translocation protein 1 isoform X1 [K07369; EC 3.4.22.-]
- ARF1 (111169311): ADP-ribosylation factor 1 [K07937]
- 111182578: ADP-ribosylation factor 2 isoform X1 [K07937]
- ARF6 (111173182): ADP-ribosylation factor 6 [K07941]
- PIK3R4 (111168155): phosphoinositide 3-kinase regulatory subunit 4 [K08333; EC 2.7.11.1]
- BECN1 (111166353): beclin-1 isoform X1 [K08334]
- BECN2 (111177424): beclin-2 [K08334]
- ATG12 (111183460): ubiquitin-like protein ATG12 isoform X1 [K08336]
- ATG5 (111164094): autophagy protein 5 isoform X1 [K08339]
- CAPNS1 (111181195): calpain small subunit 1 [K08583]
- NOD1 (111180075): nucleotide-binding oligomerization domain-containing protein 1 [K08727]
- 111172911: cytochrome c [K08738]
- 111174031: cytochrome c [K08738]
- 111174197: cytochrome c [K08738]
- 111174575: cytochrome c [K08738]
- 111175930: cytochrome c [K08738]
- CYCS (111180543): cytochrome c [K08738]
- UBC (111186930): polyubiquitin-C [K08770]
- GSK3A (111180810): glycogen synthase kinase-3 alpha [K08822; EC 2.7.11.26]
- RIPK2 (111180441): LOW QUALITY PROTEIN: receptor-interacting serine/threonine-protein kinase 2 [K08846; EC 2.7.11.1]
- FOXO3 (111164348): forkhead box protein O3 [K09408]
- TRAF5 (111184706): TNF receptor-associated factor 5 isoform X1 [K09849]
- CXCL8 (111187634): interleukin-8 isoform X1 [K10030]
- TLR4 (111177277): toll-like receptor 4 isoform X1 [K10160]
- TLR5 (111177501): toll-like receptor 5 [K10168]
- MYL2 (111187002): myosin regulatory light chain 2, ventricular/cardiac muscle isoform [K10351]
- MAP1LC3C (111177426): microtubule-associated proteins 1A/1B light chain 3C [K10435]
- MAP1LC3B (111179417): microtubule-associated proteins 1A/1B light chain 3B [K10435]
- MAP1LC3A (111184255): microtubule-associated proteins 1A/1B light chain 3A [K10435]
- UBE2N (111163581): ubiquitin-conjugating enzyme E2 N [K10580; EC 2.3.2.23]
- 111176111: ubiquitin-conjugating enzyme E2 N-like [K10580; EC 2.3.2.23]
- 111177777: LOW QUALITY PROTEIN: ubiquitin-conjugating enzyme E2 N-like [K10580; EC 2.3.2.23]
- 111180459: ubiquitin-conjugating enzyme E2 N-like [K10580; EC 2.3.2.23]
- RBCK1 (111184340): ranBP-type and C3HC4-type zinc finger-containing protein 1 isoform X1 [K10630; EC 2.3.2.31]
- UBE2V2 (111165804): ubiquitin-conjugating enzyme E2 variant 2 [K10704]
- 111171742: ubiquitin-conjugating enzyme E2 variant 1 [K10704]
- UBE2V1 (111186631): ubiquitin-conjugating enzyme E2 variant 1 [K10704]
- 111162931: histone H3.3-like [K11253]
- 111164170: histone H3.3-like [K11253]
- 111167944: histone H3.3-like [K11253]
- 111168441: histone H3.1 [K11253]
- 111168481: uncharacterized protein LOC111168481 [K11253]
- 111168485: uncharacterized protein LOC111168485 [K11253]
- 111168515: histone H3.1 [K11253]
- 111168516: histone H3.1-like [K11253]
- H3C1 (111168539): histone H3.1 [K11253]
- H3C3 (111168543): uncharacterized protein LOC111168543 [K11253]
- H3-4 (111169299): histone H3.1 [K11253]
- 111169704: histone H3.3-like [K11253]
- 111169737: histone H3 [K11253]
- 111171291: histone H3-like [K11253]
- 111173318: histone H3.3-like [K11253]
- H3-3A (111177525): histone H3.3 [K11253]
- H3-3B (111182816): histone H3.3 [K11253]
- 115802015: uncharacterized protein LOC115802015 [K11253]
- 115802482: histone H3.1 [K11253]
- CBX3 (111180434): chromobox protein homolog 3 [K11586]
- RNF31 (111164115): E3 ubiquitin-protein ligase RNF31 isoform X1 [K11974; EC 2.3.2.31]
- FOXO4 (111167790): forkhead box protein O4 [K12358]
- ELMO1 (111179459): engulfment and cell motility protein 1 isoform X1 [K12366]
- CCL5 (111163675): C-C motif chemokine 5 [K12499]
- STING1 (111182516): stimulator of interferon genes protein [K12654]
- MYL5 (111164877): myosin light chain 5 [K12753]
- MYL7 (111184514): myosin regulatory light chain 2, atrial isoform isoform X1 [K12754]
- MYL9 (111184217): myosin regulatory light polypeptide 9 [K12755]
- MYL10 (111182314): myosin regulatory light chain 10 [K12756]
- 111162912: myosin regulatory light chain 12B [K12757]
- MYL12B (111162972): myosin regulatory light chain 12B [K12757]
- MYL11 (111181867): myosin regulatory light chain 2, skeletal muscle isoform [K12758]
- ARHGEF2 (111167163): rho guanine nucleotide exchange factor 2 isoform X1 [K12791]
- TAB3 (111168401): TGF-beta-activated kinase 1 and MAP3K7-binding protein 3 [K12793]
- PYCARD (111182108): apoptosis-associated speck-like protein containing a CARD [K12799]
- NLRP3 (111166657): NACHT, LRR and PYD domains-containing protein 3 isoform X1 [K12800]
- NLRC4 (111174903): NLR family CARD domain-containing protein 4 [K12805]
- NAIP (111185785): baculoviral IAP repeat-containing protein 1 isoform X1 [K12807]
- U2AF1 (111163808): splicing factor U2AF 35 kDa subunit isoform X1 [K12836]
- U2AF1L4 (111181200): splicing factor U2AF 26 kDa subunit isoform X1 [K12836]
- DOCK1 (111172195): dedicator of cytokinesis protein 1 isoform X1 [K13708]
- SQSTM1 (111169258): sequestosome-1 [K14381]
- BNIP3 (111172181): BCL2/adenovirus E1B 19 kDa protein-interacting protein 3 [K15464]
- AKT1S1 (111180592): proline-rich AKT1 substrate 1 isoform X1 [K16184]
- RRAGB (111169412): ras-related GTP-binding protein B isoform X1 [K16185]
- RRAGA (111174694): ras-related GTP-binding protein A [K16185]
- RRAGD (111163693): ras-related GTP-binding protein D [K16186]
- RRAGC (111175614): ras-related GTP-binding protein C [K16186]
- SEPTIN9 (111182777): septin-9 isoform X2 [K16938]
- SEPTIN12 (111184998): septin-12 [K16938]
- SEPTIN3 (111186375): neuronal-specific septin-3 isoform X2 [K16938]
- SEPTIN6 (111169071): septin-6 isoform X1 [K16939]
- 111171136: septin-11 [K16939]
- SEPTIN8 (111182424): septin-8 isoform X2 [K16939]
- SEPTIN11 (111187612): septin-11 isoform X1 [K16939]
- SEPTIN2 (111172012): septin-2 [K16942]
- SEPTIN7 (111179625): septin-7 isoform X1 [K16944]
- ACTR2 (111186523): actin-related protein 2 [K17260]
- ROCK2 (111164467): rho-associated protein kinase 2 isoform X1 [K17388; EC 2.7.11.39]
- CGAS (111183240): cyclic GMP-AMP synthase [K17834; EC 2.7.7.86]
- FOXO6 (111175667): forkhead box protein O6 [K17847]
- ATG14 (111173130): beclin 1-associated autophagy-related key regulator isoform X2 [K17889]
- ATG16L1 (111171948): autophagy-related protein 16-1 isoform X1 [K17890]
- WIPI2 (111170348): WD repeat domain phosphoinositide-interacting protein 2 isoform X1 [K17908]
- WIPI1 (111182905): WD repeat domain phosphoinositide-interacting protein 1 isoform X1 [K17908]
- TECPR1 (111181897): tectonin beta-propeller repeat-containing protein 1 isoform X1 [K17988]
- PRKCE (111174803): protein kinase C epsilon type isoform X1 [K18050; EC 2.7.11.13]
- PRKCQ (111177982): protein kinase C theta type isoform X1 [K18052; EC 2.7.11.13]
- CYTH2 (111180663): cytohesin-2 isoform X1 [K18441]
- CYTH3 (111181881): cytohesin-3 isoform X1 [K18441]
- CYTH1 (111182754): cytohesin-1 isoform X1 [K18441]
- CYTH4 (111186214): cytohesin-4 [K18441]
- ACTR3B (111176411): actin-related protein 3B isoform X1 [K18584]
- ACTR3 (111183384): actin-related protein 3 [K18584]
- ELMO2 (111170168): engulfment and cell motility protein 2 [K18985]
- FNBP1L (111164043): formin-binding protein 1-like isoform X1 [K20121]
- FNBP1 (111177125): formin-binding protein 1 isoform X2 [K20121]
- SHARPIN (111165113): sharpin isoform X1 [K20894]
- CALCOCO2 (111166325): calcium-binding and coiled-coil domain-containing protein 2 [K21348]
- GLMN (111164032): glomulin [K23345]
- WASL (111178912): neural Wiskott-Aldrich syndrome protein isoform X1 [K23612]
- TIFA (111186147): TRAF-interacting protein with FHA domain-containing protein A [K23826]
- TNIP1 (111183107): TNFAIP3-interacting protein 1 [K23829]

Name of this pathway: Shigellosis - Delphinapterus leucas (beluga whale)
KEGG pathway dle05131
Class: Human Diseases > Infectious disease: bacterial
